allantoin degradation to ureidoglycolate I (urea producing)

Organism: Zea mays
Source: CornCyc table of 20230103 (computationally predicted pathway/genome database)

Reaction steps:
1. (S)-(+)-allantoin + H2O => H+ + allantoate (EC 3.5.2.5; ALLANTOINASE-RXN)
   enzyme: allantoinase, encoded by Zm00001eb137210, Zm00001eb374970, Zm00001eb433900
2. H2O + allantoate => (S)-ureidoglycolate + urea (EC 3.5.3.4; ALLANTOICASE-RXN)
   no enzyme is linked to this step in the database

Genes (3): Zm00001eb137210, Zm00001eb374970, Zm00001eb433900

Identifier: PWY-5697
Pathway class: Allantoin Degradation
Evidence in the reference record: computational

Summary (from the reference record of this pathway):
Many organisms that degrade (S)-(+)-allantoin do so with the concomitant production of urea. There are two steps in which urea can form during allantoin degradation, and the first of them is the conversion of allantoate to (S)-ureidoglycolate (other organisms can perform this conversion with production of ammonia, see allantoin degradation to ureidoglycolate II (ammonia producing)). The enzyme responsible for this reaction is allantoicase, also known as allantoate amidinohydrolase. The urea that is formed is usually broken down to ammonia, either directly, by the enzyme urease, or in two steps, via the intermediate urea-1-carboxylate (see Urea Degradation).
